LPS core biosynthesis in Sedimentitalea arenosa

Class: Bacterial outer membrane biogenesis. Proteins placed by automatic annotation (unreviewed entries).

Member: lipid IVA 3-deoxy-D-manno-octulosonic acid transferase (EC 2.4.99.12). Genes: JF290_17035 (A0A8J7IM71), JF290_15310 (A0A8J7J3D2)
  lipid IVA (E. coli) + CMP-3-deoxy-beta-D-manno-octulosonate = alpha-Kdo-(2->6)-lipid IVA (E. coli) + CMP + H(+) [RHEA:28066]
